# Solyc06g062520.1 targets

Organism: Solanum lycopersicum
Source: PlantRegMap
Method: promoter motif matches that lie in conserved elements or pass the FunTFBS conservation filter

Targets with a functional binding site (FunTFBS) (113):
GPI, KN1, NSY, Solyc00g091170.2, Solyc01g008210.2, Solyc01g011420.1, Solyc01g033990.1, Solyc01g056260.1, Solyc01g060200.1, Solyc01g079340.2, Solyc01g087350.2, Solyc01g087520.2, Solyc01g088660.2, Solyc01g094610.2, Solyc01g102660.2, Solyc01g106870.2, Solyc01g108470.1, Solyc01g111400.2, Solyc01g111700.1, Solyc02g021750.1, Solyc02g068200.1, Solyc02g071980.2, Solyc02g077960.1, Solyc02g078690.1, Solyc02g079350.2,
Solyc02g083490.2, Solyc02g090160.2, Solyc02g093290.2, Solyc03g007760.2, Solyc03g053050.1, Solyc03g063600.2, Solyc03g079850.2, Solyc03g082800.1, Solyc03g083430.2, Solyc03g098230.2, Solyc03g114750.2, Solyc03g115830.1, Solyc03g117390.1, Solyc04g005150.2, Solyc04g008680.2, Solyc04g011470.1, Solyc04g049700.1, Solyc04g051170.1, Solyc04g071040.2, Solyc04g076940.2, Solyc04g082130.2, Solyc05g006040.2, Solyc05g015330.1, Solyc05g016160.1, Solyc05g052830.2,
Solyc06g011570.2, Solyc06g048950.2, Solyc06g053440.2, Solyc06g053660.2, Solyc06g060370.2, Solyc06g074070.2, Solyc06g074110.2, Solyc06g076790.1, Solyc06g083630.2, Solyc06g083680.2, Solyc07g006100.2, Solyc07g015840.1, Solyc07g021020.2, Solyc07g042180.2, Solyc07g042450.2, Solyc07g052760.1, Solyc07g053590.2, Solyc08g005380.1, Solyc08g007940.2, Solyc08g029390.1, Solyc08g061470.1, Solyc08g062910.2, Solyc08g067240.2, Solyc08g075970.2, Solyc08g077500.2,
Solyc08g080890.2, Solyc08g081910.2, Solyc09g009760.1, Solyc09g011470.2, Solyc09g015550.1, Solyc09g018310.2, Solyc09g074560.2, Solyc09g090250.2, Solyc09g098480.1, Solyc10g005340.2, Solyc10g018720.1, Solyc10g055210.1, Solyc10g079530.1, Solyc10g083640.1, Solyc10g083670.1, Solyc10g084840.1, Solyc10g086040.1, Solyc11g005740.1, Solyc11g006770.1, Solyc11g011440.1, Solyc11g012230.1, Solyc11g015910.1, Solyc11g018690.1, Solyc11g020170.1, Solyc11g021120.1,
Solyc11g030700.1, Solyc11g030810.1, Solyc11g044580.1, Solyc11g065230.1, Solyc12g005850.1, Solyc12g009680.1, Solyc12g027580.1, Solyc12g035490.1, Solyc12g036060.1, Solyc12g038060.1, Solyc12g044240.1, Solyc12g088440.1, THM16

Targets with a motif in a conserved element (448):
ABCG19, AGO10, ARF4, CAB7, CaM3, CD2, cycD3, CYP734A8, DNAJ, DREB3, ER66, GLK1, IAA16, IAA27, JJH1, LTM, LYK10, MBF1a, nad6, OFP15, OFP5, Pdk1, RPA32a, rpl33, Solyc00g007100.2,
Solyc00g019630.1, Solyc00g019980.2, Solyc00g069880.2, Solyc00g094520.1, Solyc00g097960.1, Solyc00g125980.1, Solyc00g201160.2, Solyc01g005210.2, Solyc01g005440.2, Solyc01g005640.2, Solyc01g005960.2, Solyc01g007450.1, Solyc01g007520.2, Solyc01g007760.2, Solyc01g007830.1, Solyc01g010660.2, Solyc01g016380.2, Solyc01g017210.1, Solyc01g017380.1, Solyc01g049930.2, Solyc01g056310.2, Solyc01g057200.2, Solyc01g060260.2, Solyc01g060450.2, Solyc01g068450.2,
Solyc01g068460.2, Solyc01g073700.2, Solyc01g079230.2, Solyc01g080450.2, Solyc01g080770.2, Solyc01g080880.2, Solyc01g080960.2, Solyc01g081540.2, Solyc01g086720.2, Solyc01g087050.2, Solyc01g087310.2, Solyc01g087480.1, Solyc01g087680.2, Solyc01g088530.2, Solyc01g088610.2, Solyc01g088620.2, Solyc01g088700.2, Solyc01g090560.2, Solyc01g091280.2, Solyc01g094620.2, Solyc01g094680.2, Solyc01g094800.2, Solyc01g095050.2, Solyc01g095240.2, Solyc01g095390.2,
Solyc01g096350.2, Solyc01g096850.2, Solyc01g097050.2, Solyc01g097480.1, Solyc01g097590.2, Solyc01g097840.2, Solyc01g098080.2, Solyc01g098930.2, Solyc01g099880.2, Solyc01g100090.1, Solyc01g100660.2, Solyc01g102310.2, Solyc01g103530.2, Solyc01g104010.2, Solyc01g107340.2, Solyc01g108420.2, Solyc01g108760.1, Solyc01g108920.2, Solyc01g109530.2, Solyc01g110310.2, Solyc01g110410.2, Solyc01g111440.2, Solyc02g011890.1, Solyc02g032780.1, Solyc02g033050.1,
Solyc02g036430.1, Solyc02g065010.1, Solyc02g068480.2, Solyc02g069630.2, Solyc02g070620.2, Solyc02g072000.2, Solyc02g072080.1, Solyc02g072170.2, Solyc02g072180.2, Solyc02g076660.2, Solyc02g076750.1, Solyc02g076850.1, Solyc02g077510.2, Solyc02g077950.1, Solyc02g078590.1, Solyc02g080340.2, Solyc02g080360.1, Solyc02g080900.2, Solyc02g081270.2, Solyc02g081610.1, Solyc02g082220.2, Solyc02g083420.2, Solyc02g083920.1, Solyc02g083930.1, Solyc02g084350.2,
Solyc02g084610.1, Solyc02g084620.2, Solyc02g084670.2, Solyc02g085340.1, Solyc02g086140.1, Solyc02g088450.2, Solyc02g088620.2, Solyc02g089640.2, Solyc02g091480.1, Solyc02g091840.2, Solyc02g092050.2, Solyc02g093130.1, Solyc02g093220.2, Solyc02g094530.1, Solyc03g006130.2, Solyc03g019800.2, Solyc03g025780.2, Solyc03g025830.2, Solyc03g026000.2, Solyc03g033730.1, Solyc03g033950.2, Solyc03g051960.2, Solyc03g058150.1, Solyc03g058250.1, Solyc03g058260.1,
Solyc03g065350.1, Solyc03g082610.1, Solyc03g082670.2, Solyc03g083030.2, Solyc03g093330.2, Solyc03g093460.2, Solyc03g093860.1, Solyc03g097870.2, Solyc03g111020.2, Solyc03g111260.2, Solyc03g111390.2, Solyc03g112860.2, Solyc03g113450.2, Solyc03g113650.2, Solyc03g113890.1, Solyc03g115700.2, Solyc03g115950.2, Solyc03g116170.2, Solyc03g117210.2, Solyc03g117720.2, Solyc03g117790.1, Solyc03g118370.2, Solyc03g118770.2, Solyc03g119190.2, Solyc03g120140.2,
Solyc03g120970.2, Solyc03g121440.2, Solyc03g121740.1, Solyc03g121760.2, Solyc03g122180.2, Solyc04g005750.1, Solyc04g008690.2, Solyc04g015470.2, Solyc04g039800.1, Solyc04g049120.2, Solyc04g051200.1, Solyc04g054150.1, Solyc04g054200.2, Solyc04g055000.2, Solyc04g058200.2, Solyc04g064810.2, Solyc04g071490.2, Solyc04g071870.1, Solyc04g072190.2, Solyc04g073950.1, Solyc04g077280.2, Solyc04g077610.2, Solyc04g077690.2, Solyc04g078950.1, Solyc04g078960.1,
Solyc04g079120.2, Solyc04g079780.2, Solyc04g079970.2, Solyc04g080040.2, Solyc04g080240.2, Solyc04g080300.2, Solyc04g080340.2, Solyc04g080520.1, Solyc04g081100.2, Solyc04g081840.2, Solyc04g082280.2, Solyc04g082680.2, Solyc04g082990.2, Solyc04g083140.1, Solyc05g006020.2, Solyc05g006330.1, Solyc05g008630.2, Solyc05g009110.1, Solyc05g009320.2, Solyc05g012650.2, Solyc05g013560.2, Solyc05g014240.2, Solyc05g015510.2, Solyc05g026180.1, Solyc05g045750.1,
Solyc05g045810.1, Solyc05g051060.2, Solyc05g051570.2, Solyc05g052510.2, Solyc05g053530.1, Solyc05g053630.1, Solyc05g054160.1, Solyc05g054480.2, Solyc05g054530.1, Solyc05g055500.1, Solyc06g007500.1, Solyc06g008080.1, Solyc06g008750.1, Solyc06g008850.2, Solyc06g009010.1, Solyc06g009640.1, Solyc06g010240.1, Solyc06g036180.2, Solyc06g043020.1, Solyc06g054340.1, Solyc06g061080.2, Solyc06g062480.2, Solyc06g065200.2, Solyc06g065710.2, Solyc06g066400.2,
Solyc06g068980.2, Solyc06g069140.1, Solyc06g071220.1, Solyc06g072080.2, Solyc06g074470.2, Solyc06g075350.1, Solyc06g076030.2, Solyc06g076420.1, Solyc06g076770.2, Solyc06g076980.2, Solyc06g083090.2, Solyc06g083320.1, Solyc06g084330.2, Solyc07g005140.2, Solyc07g005610.2, Solyc07g005630.2, Solyc07g005860.2, Solyc07g008100.2, Solyc07g008250.2, Solyc07g008430.1, Solyc07g008610.1, Solyc07g008840.2, Solyc07g020960.2, Solyc07g021220.1, Solyc07g032440.1,
Solyc07g032450.1, Solyc07g040910.2, Solyc07g044780.2, Solyc07g045340.2, Solyc07g045470.1, Solyc07g048070.2, Solyc07g049300.2, Solyc07g049370.2, Solyc07g054590.1, Solyc07g055880.1, Solyc07g056270.2, Solyc07g056310.2, Solyc07g061810.1, Solyc07g061920.2, Solyc07g062260.2, Solyc07g062670.1, Solyc07g062950.2, Solyc07g063430.2, Solyc07g064340.2, Solyc07g065230.1, Solyc07g065680.2, Solyc07g065860.2, Solyc07g065910.1, Solyc08g005260.1, Solyc08g006750.2,
Solyc08g008040.2, Solyc08g016620.2, Solyc08g048280.1, Solyc08g061390.1, Solyc08g066450.1, Solyc08g066490.2, Solyc08g075940.2, Solyc08g076350.2, Solyc08g076590.2, Solyc08g077270.2, Solyc08g077560.2, Solyc08g077570.1, Solyc08g077610.1, Solyc08g077740.1, Solyc08g077820.2, Solyc08g077870.2, Solyc08g080570.2, Solyc08g081100.2, Solyc08g081110.2, Solyc08g081830.2, Solyc08g082150.1, Solyc08g083220.1, Solyc09g005550.2, Solyc09g007180.2, Solyc09g008060.2,
Solyc09g009210.2, Solyc09g009870.2, Solyc09g009890.2, Solyc09g010940.2, Solyc09g025220.1, Solyc09g050070.1, Solyc09g061460.1, Solyc09g063130.2, Solyc09g065080.1, Solyc09g065140.1, Solyc09g074140.1, Solyc09g074150.1, Solyc09g074260.1, Solyc09g075500.2, Solyc09g075580.1, Solyc09g075630.1, Solyc09g075830.2, Solyc09g082210.2, Solyc09g082370.2, Solyc09g082940.2, Solyc09g090630.1, Solyc09g091080.2, Solyc09g091760.1, Solyc09g092070.2, Solyc09g092140.2,
Solyc09g092370.1, Solyc09g098290.2, Solyc10g009030.2, Solyc10g009210.2, Solyc10g011830.1, Solyc10g017940.1, Solyc10g019230.1, Solyc10g046810.1, Solyc10g050600.1, Solyc10g050610.1, Solyc10g054000.1, Solyc10g055470.1, Solyc10g076400.1, Solyc10g077060.1, Solyc10g079600.1, Solyc10g080240.1, Solyc10g080570.1, Solyc10g080760.1, Solyc10g080910.1, Solyc10g081200.1, Solyc10g081240.1, Solyc10g081260.1, Solyc10g081570.1, Solyc10g081580.1, Solyc10g081860.1,
Solyc10g083390.1, Solyc10g083560.1, Solyc10g083930.1, Solyc10g084420.1, Solyc10g084990.1, Solyc10g086430.1, Solyc10g086540.1, Solyc11g005190.1, Solyc11g005690.1, Solyc11g005870.1, Solyc11g006150.1, Solyc11g006650.1, Solyc11g006660.1, Solyc11g008720.1, Solyc11g008910.1, Solyc11g011400.1, Solyc11g012270.1, Solyc11g012290.1, Solyc11g012500.1, Solyc11g012580.1, Solyc11g013740.1, Solyc11g016920.1, Solyc11g021160.1, Solyc11g021240.1, Solyc11g021270.1,
Solyc11g021280.1, Solyc11g030800.1, Solyc11g044800.1, Solyc11g045170.1, Solyc11g061980.1, Solyc11g064900.1, Solyc11g065210.1, Solyc11g066040.1, Solyc11g066050.1, Solyc11g066720.1, Solyc11g066730.1, Solyc11g066780.1, Solyc11g068530.1, Solyc11g068880.1, Solyc11g069560.1, Solyc11g071720.1, Solyc11g072880.1, Solyc12g005560.1, Solyc12g006050.1, Solyc12g006830.1, Solyc12g008530.1, Solyc12g008640.1, Solyc12g013580.1, Solyc12g014200.1, Solyc12g014540.1,
Solyc12g017630.1, Solyc12g017850.1, Solyc12g035850.1, Solyc12g042370.1, Solyc12g042960.1, Solyc12g062250.1, Solyc12g062580.1, Solyc12g062840.1, Solyc12g077590.1, Solyc12g077660.1, Solyc12g088000.1, Solyc12g088720.1, Solyc12g094550.1, Solyc12g098390.1, Solyc12g098910.1, Solyc12g099480.1, TBG5, TBG6, tft9, TKn3, TRM26b, WRKY2, wus
